A KEGG organism pathway
Organism: Spermophilus citellus (European ground squirrel)
Projected from a reference pathway through KEGG orthologs, so not all of it need apply to this organism.
Only part of this genome's gene assignments is listed here.

Reaction sequence 1 (genes listed for only part of it):
(1) 5-Phospho-alpha-D-ribose 1-diphosphate + L-Glutamine => 5-Phosphoribosylamine. Reaction R01072.
(2) 5-Phosphoribosylamine => 5'-Phosphoribosylglycinamide. ATP + 5-Phosphoribosylamine + Glycine <=> ADP + Orthophosphate + 5'-Phosphoribosylglycinamide (R04144, EC 6.3.4.13). Catalysed by phosphoribosylamine--glycine ligase / phosphoribosylglycinamide formyltransferase / phosphoribosylformylglycinamidine cyclo-ligase: LOC308630903 (308630903), GART (308652927).
(3) 5'-Phosphoribosylglycinamide => 5'-Phosphoribosyl-N-formylglycinamide. 10-Formyltetrahydrofolate + 5'-Phosphoribosylglycinamide <=> Tetrahydrofolate + 5'-Phosphoribosyl-N-formylglycinamide (R04325, EC 2.1.2.2). Catalysed by phosphoribosylamine--glycine ligase / phosphoribosylglycinamide formyltransferase / phosphoribosylformylglycinamidine cyclo-ligase: LOC308630903, GART.
(4) 5'-Phosphoribosyl-N-formylglycinamide => 2-(Formamido)-N1-(5'-phosphoribosyl)acetamidine. ATP + 5'-Phosphoribosyl-N-formylglycinamide + L-Glutamine + H2O <=> ADP + Orthophosphate + 2-(Formamido)-N1-(5'-phosphoribosyl)acetamidine + L-Glutamate (R04463, EC 6.3.5.3). Catalysed by phosphoribosylformylglycinamidine synthase: PFAS (308636037).
(5) 2-(Formamido)-N1-(5'-phosphoribosyl)acetamidine => Aminoimidazole ribotide. ATP + 2-(Formamido)-N1-(5'-phosphoribosyl)acetamidine <=> ADP + Orthophosphate + Aminoimidazole ribotide (R04208, EC 6.3.3.1). Catalysed by phosphoribosylamine--glycine ligase / phosphoribosylglycinamide formyltransferase / phosphoribosylformylglycinamidine cyclo-ligase: LOC308630903, GART.
(6) Aminoimidazole ribotide => 5-Carboxyamino-1-(5-phospho-D-ribosyl)imidazole. Reaction R07404.
(7) 5-Carboxyamino-1-(5-phospho-D-ribosyl)imidazole <=> 1-(5-Phospho-D-ribosyl)-5-amino-4-imidazolecarboxylate. Reaction R07405.
- Alternative to steps 6-7: Aminoimidazole ribotide <=> 1-(5-Phospho-D-ribosyl)-5-amino-4-imidazolecarboxylate. 1-(5-Phospho-D-ribosyl)-5-amino-4-imidazolecarboxylate <=> Aminoimidazole ribotide + CO2 (R04209, EC 4.1.1.21). Catalysed by phosphoribosylaminoimidazole carboxylase / phosphoribosylaminoimidazole-succinocarboxamide synthase: LOC308651678 (308651678), PAICS (308654528).
(8) 1-(5-Phospho-D-ribosyl)-5-amino-4-imidazolecarboxylate <=> 1-(5'-Phosphoribosyl)-5-amino-4-(N-succinocarboxamide)-imidazole. ATP + 1-(5-Phospho-D-ribosyl)-5-amino-4-imidazolecarboxylate + L-Aspartate <=> ADP + Orthophosphate + 1-(5'-Phosphoribosyl)-5-amino-4-(N-succinocarboxamide)-imidazole (R04591, EC 6.3.2.6). Catalysed by phosphoribosylaminoimidazole carboxylase / phosphoribosylaminoimidazole-succinocarboxamide synthase: LOC308651678, PAICS.
(9) 1-(5'-Phosphoribosyl)-5-amino-4-(N-succinocarboxamide)-imidazole <=> 1-(5'-Phosphoribosyl)-5-amino-4-imidazolecarboxamide. Reaction R04559.
(10) 1-(5'-Phosphoribosyl)-5-amino-4-imidazolecarboxamide => 1-(5'-Phosphoribosyl)-5-formamido-4-imidazolecarboxamide. Reaction R04560 or R06975.
(11) 1-(5'-Phosphoribosyl)-5-formamido-4-imidazolecarboxamide <=> IMP. Reaction R01127.

Reaction sequence 2 (genes listed for only part of it):
(1) GMP => Guanosine. GMP + H2O <=> Guanosine + Orthophosphate (R01227, EC 3.1.3.5). Catalysed by 5'-nucleotidase: NT5C1B (308632826), NT5C2 (308633959), NT5C (308636214), NT5M (308636902), LOC308652527 (308652527), NT5C1A (308655751).
(2) Guanosine <=> Guanine. Reaction R02147.
(3) Guanine => Xanthine. Guanine + H2O <=> Xanthine + Ammonia (R01676, EC 3.5.4.3). Catalysed by guanine deaminase: GDA (308642568).
(4) Xanthine => Urate. Xanthine + NAD+ + H2O <=> Urate + NADH + H+ (R02103, EC 1.17.1.4). Catalysed by xanthine dehydrogenase/oxidase: XDH (308632885). Alternatively: Xanthine + H2O + Oxygen <=> Urate + Hydrogen peroxide (R02107, EC 1.17.3.2). Catalysed by xanthine dehydrogenase/oxidase: XDH.

Further reactions:
- IMP => Inosine. IMP + H2O <=> Inosine + Orthophosphate (R01126, EC 3.1.3.5). Catalysed by 5'-nucleotidase: NT5C1B, NT5C2, NT5C, NT5M, LOC308652527, NT5C1A.
- AMP => Adenosine. AMP + H2O <=> Adenosine + Orthophosphate (R00183, EC 3.1.3.5). Catalysed by 5'-nucleotidase: NT5C1B, NT5C2, NT5C, NT5M, LOC308652527, NT5C1A.
- Hypoxanthine => Xanthine. Hypoxanthine + NAD+ + H2O <=> Xanthine + NADH + H+ (R01768, EC 1.17.1.4). Catalysed by xanthine dehydrogenase/oxidase: XDH.
- Hypoxanthine => Xanthine. Hypoxanthine + Oxygen + H2O <=> Xanthine + Hydrogen peroxide (R01769, EC 1.17.3.2). Catalysed by xanthine dehydrogenase/oxidase: XDH.
- Allantoate <=> Urea. Allantoate + H2O <=> (S)-Ureidoglycolate + Urea (R02422, EC 3.5.3.4). Catalysed by allantoicase: ALLC (308632702).
- IMP => N6-(1,2-Dicarboxyethyl)-AMP. GTP + IMP + L-Aspartate <=> GDP + Orthophosphate + N6-(1,2-Dicarboxyethyl)-AMP (R01135, EC 6.3.4.4). Catalysed by adenylosuccinate synthase: LOC308642891 (308642891), ADSS1 (308646245), ADSS2 (308651178).
- Xanthosine 5'-phosphate => GMP. ATP + Xanthosine 5'-phosphate + Ammonia <=> AMP + Diphosphate + GMP (R01230, EC 6.3.5.2). Catalysed by GMP synthase (glutamine-hydrolysing): GMPS (308653072).
- Xanthosine 5'-phosphate => GMP. ATP + Xanthosine 5'-phosphate + L-Glutamine + H2O <=> AMP + Diphosphate + GMP + L-Glutamate (R01231, EC 6.3.5.2). Catalysed by GMP synthase (glutamine-hydrolysing): GMPS.
- 1-(5'-Phosphoribosyl)-5-amino-4-imidazolecarboxamide <=> 5-Amino-4-imidazolecarboxyamide. 1-(5'-Phosphoribosyl)-5-amino-4-imidazolecarboxamide + Diphosphate <=> 5-Amino-4-imidazolecarboxyamide + 5-Phospho-alpha-D-ribose 1-diphosphate (R04378, EC 2.4.2.7). Catalysed by adenine phosphoribosyltransferase: APRT (308638179).
- Hypoxanthine => IMP. IMP + Diphosphate <=> Hypoxanthine + 5-Phospho-alpha-D-ribose 1-diphosphate (R01132, EC 2.4.2.8). Catalysed by hypoxanthine phosphoribosyltransferase: HPRT1 (308639868).
- dAMP <=> Deoxyadenosine. dAMP + H2O <=> Deoxyadenosine + Orthophosphate (R02088, EC 3.1.3.5, 3.1.3.89). Catalysed by 5'-nucleotidase: NT5C1B, NT5C2, NT5C, NT5M, LOC308652527, NT5C1A; 5'-deoxynucleotidase: HDDC2 (308649080).
- Adenine => 8-Hydroxyadenine. Adenine + NAD+ + H2O <=> 8-Hydroxyadenine + NADH + H+ (R12987, EC 1.17.1.4). Catalysed by xanthine dehydrogenase/oxidase: XDH.
- 8-Hydroxyadenine => 2,8-Dihydroxyadenine. 8-Hydroxyadenine + NAD+ + H2O <=> 2,8-Dihydroxyadenine + NADH + H+ (R12988, EC 1.17.1.4). Catalysed by xanthine dehydrogenase/oxidase: XDH.
- 8-Hydroxyadenine => 2,8-Dihydroxyadenine. 8-Hydroxyadenine + H2O + Oxygen <=> 2,8-Dihydroxyadenine + Hydrogen peroxide (R12990, EC 1.17.3.2). Catalysed by xanthine dehydrogenase/oxidase: XDH.
- Adenine => 8-Hydroxyadenine. Adenine + H2O + Oxygen <=> 8-Hydroxyadenine + Hydrogen peroxide (R12989, EC 1.17.3.2). Catalysed by xanthine dehydrogenase/oxidase: XDH.
- AMP <=> Adenine. AMP + Diphosphate <=> Adenine + 5-Phospho-alpha-D-ribose 1-diphosphate (R00190, EC 2.4.2.7). Catalysed by adenine phosphoribosyltransferase: APRT.
- Adenosine <=> AMP. ATP + Adenosine <=> ADP + AMP (R00185, EC 2.7.1.20). Catalysed by adenosine kinase: ADK (308634681).
- Xanthine => Xanthosine 5'-phosphate. Xanthosine 5'-phosphate + Diphosphate <=> Xanthine + 5-Phospho-alpha-D-ribose 1-diphosphate (R02142, EC 2.4.2.8). Catalysed by hypoxanthine phosphoribosyltransferase: HPRT1.
- Xanthosine 5'-phosphate => Xanthosine. Xanthosine 5'-phosphate + H2O <=> Xanthosine + Orthophosphate (R02719, EC 3.1.3.5). Catalysed by 5'-nucleotidase: NT5C1B, NT5C2, NT5C, NT5M, LOC308652527, NT5C1A.
- ADP => AMP. ADP + H2O <=> AMP + Orthophosphate (R00122, EC 3.6.1.5). Catalysed by apyrase: ENTPD3 (308644829).
- ADP => dADP. dADP + Thioredoxin disulfide + H2O <=> Thioredoxin + ADP (R02017, EC 1.17.4.1). Catalysed by ribonucleoside-diphosphate reductase subunit M2: RRM2 (308632608), RRM2B (308633632), LOC308656607 (308656607).
- ATP => ADP. ATP + H2O <=> ADP + Orthophosphate (R00086, EC 3.6.1.5). Catalysed by apyrase: ENTPD3.
- ATP => AMP. ATP + H2O <=> AMP + Diphosphate (R00087, EC 3.6.1.9). Catalysed by ectonucleotide pyrophosphatase/phosphodiesterase family member 1/3: ENPP1 (308650278).
- ATP => 3',5'-Cyclic AMP. ATP <=> 3',5'-Cyclic AMP + Diphosphate (R00089, EC 4.6.1.1). Catalysed by adenylate cyclase 1: ADCY1 (308644944); adenylate cyclase 2: ADCY2 (308647963); adenylate cyclase 3: ADCY3 (308632224); adenylate cyclase 4: ADCY4 (308648645); adenylate cyclase 5: ADCY5 (308652905).
- 3',5'-Cyclic AMP => AMP. 3',5'-Cyclic AMP + H2O <=> AMP (R00191, EC 3.1.4.17, 3.1.4.53). Catalysed by cAMP-specific phosphodiesterase 4: PDE4A (308643821), PDE4C (308643862), PDE4D (308646078), PDE4B (308657325); dual 3',5'-cyclic-AMP and -GMP phosphodiesterase 11: PDE11A (308630752); calcium/calmodulin-dependent 3',5'-cyclic nucleotide phosphodiesterase: PDE1A (308631257), PDE1C (308645627), PDE1B (308657448); high affinity cAMP-specific and IBMX-insensitive 3',5'-cyclic phosphodiesterase 8: PDE8A (308648377), PDE8B (308656271); cAMP and cAMP-inhibited cGMP 3',5'-cyclic phosphodiesterase 10: PDE10A (308650275).
- GMP => IMP. IMP + Ammonia + NADP+ <=> GMP + NADPH + H+ (R01134, EC 1.7.1.7). Catalysed by GMP reductase: GMPR2 (308647718), GMPR (308649225).
- Guanine => GMP. GMP + Diphosphate <=> Guanine + 5-Phospho-alpha-D-ribose 1-diphosphate (R01229, EC 2.4.2.8). Catalysed by hypoxanthine phosphoribosyltransferase: HPRT1.
- GDP => GMP. GDP + H2O <=> GMP + Orthophosphate (R00328, EC 3.6.1.5). Catalysed by apyrase: ENTPD3.
- GDP => dGDP. dGDP + Thioredoxin disulfide + H2O <=> GDP + Thioredoxin (R02019, EC 1.17.4.1). Catalysed by ribonucleoside-diphosphate reductase subunit M2: RRM2, RRM2B, LOC308656607.
- dGMP <=> Deoxyguanosine. dGMP + H2O <=> Deoxyguanosine + Orthophosphate (R01968, EC 3.1.3.5, 3.1.3.89). Catalysed by 5'-nucleotidase: NT5C1B, NT5C2, NT5C, NT5M, LOC308652527, NT5C1A; 5'-deoxynucleotidase: HDDC2.
- GTP => GDP. GTP + H2O <=> GDP + Orthophosphate (R00335, EC 3.6.1.5). Catalysed by apyrase: ENTPD3.
- GTP => GMP. GTP + H2O <=> GMP + Diphosphate (R00426, EC 3.6.1.9). Catalysed by ectonucleotide pyrophosphatase/phosphodiesterase family member 1/3: ENPP1.
- GTP => 3',5'-Cyclic GMP. GTP <=> 3',5'-Cyclic GMP + Diphosphate (R00434, EC 4.6.1.1, 4.6.1.2). Catalysed by adenylate cyclase 1: ADCY1; adenylate cyclase 2: ADCY2; adenylate cyclase 3: ADCY3; adenylate cyclase 4: ADCY4; adenylate cyclase 5: ADCY5; guanylate cyclase soluble subunit alpha: GUCY1A2 (308640840), GUCY1A1 (308655120); heat-stable enterotoxin receptor: GUCY2C (308658671); guanylate cyclase 2D/E: GUCY2D (308636522).
- 3',5'-Cyclic GMP => GMP. 3',5'-Cyclic GMP + H2O <=> GMP (R01234, EC 3.1.4.17, 3.1.4.35). Catalysed by rod cGMP-specific 3',5'-cyclic phosphodiesterase subunit alpha: PDE6A (308654000); dual 3',5'-cyclic-AMP and -GMP phosphodiesterase 11: PDE11A; calcium/calmodulin-dependent 3',5'-cyclic nucleotide phosphodiesterase: PDE1A, PDE1C, PDE1B; rod cGMP-specific 3',5'-cyclic phosphodiesterase subunit beta: PDE6B (308654296); cone cGMP-specific 3',5'-cyclic phosphodiesterase subunit alpha': PDE6C (308633856); retinal rod rhodopsin-sensitive cGMP 3',5'-cyclic phosphodiesterase subunit delta: PDE6D (308631074); retinal rod rhodopsin-sensitive cGMP 3',5'-cyclic phosphodiesterase subunit gamma: PDE6G (308636491); retinal cone rhodopsin-sensitive cGMP 3',5'-cyclic phosphodiesterase subunit gamma: PDE6H (308657968); high affinity cGMP-specific 3',5'-cyclic phosphodiesterase 9: PDE9A (308653898); cGMP-specific 3',5'-cyclic phosphodiesterase: PDE5A (308654765); cAMP and cAMP-inhibited cGMP 3',5'-cyclic phosphodiesterase 10: PDE10A.
- P1,P3-Bis(5'-adenosyl) triphosphate => ADP. P1,P3-Bis(5'-adenosyl) triphosphate + H2O <=> ADP + AMP (R00187, EC 3.6.1.29). Catalysed by bis(5'-adenosyl)-triphosphatase: FHIT (308644236); ectonucleotide pyrophosphatase/phosphodiesterase family member 4: ENPP4 (308649757).
- ITP => IDP. ITP + H2O <=> IDP + Orthophosphate (R00719, EC 3.6.1.5). Catalysed by apyrase: ENTPD3.
- IDP => IMP. IDP + H2O <=> IMP + Orthophosphate (R00961, EC 3.6.1.5). Catalysed by apyrase: ENTPD3.
- ADP-ribose => D-Ribose 5-phosphate. ADP-ribose + H2O <=> AMP + D-Ribose 5-phosphate (R01054, EC 3.6.1.13). Catalysed by ADP-ribose diphosphatase / 8-oxo-dGDP phosphatase / ADP-D-ribose pyrophosphorylase: NUDT5 (308651494).
- alpha-D-Ribose 1-phosphate <=> D-Ribose 5-phosphate (R01057, EC 5.4.2.2). Catalysed by phosphoglucomutase: PGM1 (308655839).

Name of this pathway: Purine metabolism - Spermophilus citellus (European ground squirrel)
KEGG pathway scil00230
Class: Metabolism > Nucleotide metabolism

Modules complete in this genome:
- De novo purine biosynthesis, PRPP + glutamine => IMP (M00048)
- Adenine ribonucleotide biosynthesis, IMP => ADP,ATP (M00049)
